Pathway: Fatty acid biosynthesis - Paraburkholderia megapolitana
KEGG pathway pmeg00061
Organism: Paraburkholderia megapolitana (Prokaryotes > Bacteria > Betaproteobacteria > Paraburkholderia)
Genes are placed on KEGG's reference pathway by orthology. The organism may not use every step.
Class: Metabolism > Lipid metabolism

## Fatty acid biosynthesis, elongation (module M00083, complete in this genome)
1) Acetyl-[acyl-carrier protein] + Malonyl-[acyl-carrier protein] => Acetoacetyl-[acp]. Acetyl-[acyl-carrier protein] + Malonyl-[acyl-carrier protein] <=> Acetoacetyl-[acp] + CO2 + Acyl-carrier protein (R04355, EC 2.3.1.179, 2.3.1.41). Catalysed by 3-oxoacyl-[acyl-carrier-protein] synthase I: FNZ07_28165, FNZ07_28185; 3-oxoacyl-[acyl-carrier-protein] synthase II: fabF (FNZ07_27500), FNZ07_28170.
2) Acetoacetyl-[acp] <=> (3R)-3-Hydroxybutanoyl-[acyl-carrier protein]. (3R)-3-Hydroxybutanoyl-[acyl-carrier protein] + NADP+ <=> Acetoacetyl-[acp] + NADPH + H+ (R04533, EC 1.1.1.100). Catalysed by 3-oxoacyl-[acyl-carrier protein] reductase: FNZ07_03820, FNZ07_12145, FNZ07_16855, FNZ07_18875, FNZ07_19470, FNZ07_21560, FNZ07_23590, fabG (FNZ07_27515), fabG (FNZ07_28175), FNZ07_28395, FNZ07_32435.
3) (3R)-3-Hydroxybutanoyl-[acyl-carrier protein] <=> But-2-enoyl-[acyl-carrier protein]. (3R)-3-Hydroxybutanoyl-[acyl-carrier protein] <=> But-2-enoyl-[acyl-carrier protein] + H2O (R04428, EC 4.2.1.59). Catalysed by 3-hydroxyacyl-[acyl-carrier-protein] dehydratase: fabZ (FNZ07_24670).
4) But-2-enoyl-[acyl-carrier protein] <=> Butyryl-[acp]. Butyryl-[acp] + NAD+ <=> But-2-enoyl-[acyl-carrier protein] + NADH + H+ (R04429, EC 1.3.1.9). Catalysed by enoyl-[acyl-carrier protein] reductase I: fabI (FNZ07_24970); enoyl-[acyl-carrier protein] reductase / trans-2-enoyl-CoA reductase (NAD+): FNZ07_03875. Alternatively: Butyryl-[acp] + NADP+ <=> But-2-enoyl-[acyl-carrier protein] + NADPH + H+ (R04430, EC 1.3.1.10). Catalysed by enoyl-[acyl-carrier protein] reductase I: fabI.
5) Butyryl-[acp] + Malonyl-[acyl-carrier protein] => 3-Oxohexanoyl-[acp]. Butyryl-[acp] + Malonyl-[acyl-carrier protein] <=> 3-Oxohexanoyl-[acp] + CO2 + Acyl-carrier protein (R04952, EC 2.3.1.179, 2.3.1.41). Catalysed by 3-oxoacyl-[acyl-carrier-protein] synthase I: FNZ07_28165, FNZ07_28185; 3-oxoacyl-[acyl-carrier-protein] synthase II: fabF, FNZ07_28170.
6) 3-Oxohexanoyl-[acp] <=> (3R)-3-Hydroxyhexanoyl-[acyl-carrier protein]. (3R)-3-Hydroxyhexanoyl-[acyl-carrier protein] + NADP+ <=> 3-Oxohexanoyl-[acp] + NADPH + H+ (R04953, EC 1.1.1.100). Catalysed by 3-oxoacyl-[acyl-carrier protein] reductase: FNZ07_03820, FNZ07_12145, FNZ07_16855, FNZ07_18875, FNZ07_19470, FNZ07_21560, FNZ07_23590, fabG, FNZ07_28395, FNZ07_32435.
7) (3R)-3-Hydroxyhexanoyl-[acyl-carrier protein] <=> trans-Hex-2-enoyl-[acp]. (3R)-3-Hydroxyhexanoyl-[acyl-carrier protein] <=> trans-Hex-2-enoyl-[acp] + H2O (R04954, EC 4.2.1.59). Catalysed by 3-hydroxyacyl-[acyl-carrier-protein] dehydratase: fabZ.
8) trans-Hex-2-enoyl-[acp] <=> Hexanoyl-[acp]. Hexanoyl-[acp] + NAD+ <=> trans-Hex-2-enoyl-[acp] + NADH + H+ (R04955, EC 1.3.1.9). Catalysed by enoyl-[acyl-carrier protein] reductase I: fabI; enoyl-[acyl-carrier protein] reductase / trans-2-enoyl-CoA reductase (NAD+): FNZ07_03875. Alternatively: Hexanoyl-[acp] + NADP+ <=> trans-Hex-2-enoyl-[acp] + NADPH + H+ (R04956, EC 1.3.1.10). Catalysed by enoyl-[acyl-carrier protein] reductase I: fabI.
9) Hexanoyl-[acp] + Malonyl-[acyl-carrier protein] => 3-Oxooctanoyl-[acp]. Hexanoyl-[acp] + Malonyl-[acyl-carrier protein] <=> 3-Oxooctanoyl-[acp] + CO2 + Acyl-carrier protein (R04957, EC 2.3.1.179, 2.3.1.41). Catalysed by 3-oxoacyl-[acyl-carrier-protein] synthase I: FNZ07_28165, FNZ07_28185; 3-oxoacyl-[acyl-carrier-protein] synthase II: fabF, FNZ07_28170.
10) 3-Oxooctanoyl-[acp] <=> (3R)-3-Hydroxyoctanoyl-[acyl-carrier protein]. (3R)-3-Hydroxyoctanoyl-[acyl-carrier protein] + NADP+ <=> 3-Oxooctanoyl-[acp] + NADPH + H+ (R04536, EC 1.1.1.100). Catalysed by 3-oxoacyl-[acyl-carrier protein] reductase: FNZ07_03820, FNZ07_12145, FNZ07_16855, FNZ07_18875, FNZ07_19470, FNZ07_21560, FNZ07_23590, fabG, FNZ07_28395, FNZ07_32435.
11) (3R)-3-Hydroxyoctanoyl-[acyl-carrier protein] <=> trans-Oct-2-enoyl-[acp]. (3R)-3-Hydroxyoctanoyl-[acyl-carrier protein] <=> trans-Oct-2-enoyl-[acp] + H2O (R04537, EC 4.2.1.59). Catalysed by 3-hydroxyacyl-[acyl-carrier-protein] dehydratase: fabZ.
12) trans-Oct-2-enoyl-[acp] <=> Octanoyl-[acp]. Octanoyl-[acp] + NAD+ <=> trans-Oct-2-enoyl-[acp] + NADH + H+ (R04958, EC 1.3.1.9). Catalysed by enoyl-[acyl-carrier protein] reductase I: fabI; enoyl-[acyl-carrier protein] reductase / trans-2-enoyl-CoA reductase (NAD+): FNZ07_03875. Alternatively: Octanoyl-[acp] + NADP+ <=> trans-Oct-2-enoyl-[acp] + NADPH + H+ (R04959, EC 1.3.1.10). Catalysed by enoyl-[acyl-carrier protein] reductase I: fabI.
13) Octanoyl-[acp] + Malonyl-[acyl-carrier protein] => 3-Oxodecanoyl-[acp]. Octanoyl-[acp] + Malonyl-[acyl-carrier protein] <=> 3-Oxodecanoyl-[acp] + CO2 + Acyl-carrier protein (R04960, EC 2.3.1.179, 2.3.1.41). Catalysed by 3-oxoacyl-[acyl-carrier-protein] synthase I: FNZ07_28165, FNZ07_28185; 3-oxoacyl-[acyl-carrier-protein] synthase II: fabF, FNZ07_28170.
14) 3-Oxodecanoyl-[acp] <=> (3R)-3-Hydroxydecanoyl-[acyl-carrier protein]. (3R)-3-Hydroxydecanoyl-[acyl-carrier protein] + NADP+ <=> 3-Oxodecanoyl-[acp] + NADPH (R04534, EC 1.1.1.100). Catalysed by 3-oxoacyl-[acyl-carrier protein] reductase: FNZ07_03820, FNZ07_12145, FNZ07_16855, FNZ07_18875, FNZ07_19470, FNZ07_21560, FNZ07_23590, fabG, FNZ07_28395, FNZ07_32435.
15) (3R)-3-Hydroxydecanoyl-[acyl-carrier protein] <=> trans-Dec-2-enoyl-[acp]. (3R)-3-Hydroxydecanoyl-[acyl-carrier protein] <=> trans-Dec-2-enoyl-[acp] + H2O (R04535, EC 4.2.1.59). Catalysed by 3-hydroxyacyl-[acyl-carrier-protein] dehydratase: fabZ.
16) trans-Dec-2-enoyl-[acp] <=> Decanoyl-[acp]. Decanoyl-[acp] + NAD+ <=> trans-Dec-2-enoyl-[acp] + NADH + H+ (R04961, EC 1.3.1.9). Catalysed by enoyl-[acyl-carrier protein] reductase I: fabI; enoyl-[acyl-carrier protein] reductase / trans-2-enoyl-CoA reductase (NAD+): FNZ07_03875. Alternatively: Decanoyl-[acp] + NADP+ <=> trans-Dec-2-enoyl-[acp] + NADPH + H+ (R04962, EC 1.3.1.10). Catalysed by enoyl-[acyl-carrier protein] reductase I: fabI.
17) Decanoyl-[acp] + Malonyl-[acyl-carrier protein] => 3-Oxododecanoyl-[acp]. Decanoyl-[acp] + Malonyl-[acyl-carrier protein] <=> 3-Oxododecanoyl-[acp] + CO2 + Acyl-carrier protein (R04963, EC 2.3.1.179, 2.3.1.41). Catalysed by 3-oxoacyl-[acyl-carrier-protein] synthase I: FNZ07_28165, FNZ07_28185; 3-oxoacyl-[acyl-carrier-protein] synthase II: fabF, FNZ07_28170.
18) 3-Oxododecanoyl-[acp] <=> (3R)-3-Hydroxydodecanoyl-[acyl-carrier protein]. (3R)-3-Hydroxydodecanoyl-[acyl-carrier protein] + NADP+ <=> 3-Oxododecanoyl-[acp] + NADPH + H+ (R04964, EC 1.1.1.100). Catalysed by 3-oxoacyl-[acyl-carrier protein] reductase: FNZ07_03820, FNZ07_12145, FNZ07_16855, FNZ07_18875, FNZ07_19470, FNZ07_21560, FNZ07_23590, fabG, FNZ07_28395, FNZ07_32435.
19) (3R)-3-Hydroxydodecanoyl-[acyl-carrier protein] <=> trans-Dodec-2-enoyl-[acp]. (3R)-3-Hydroxydodecanoyl-[acyl-carrier protein] <=> trans-Dodec-2-enoyl-[acp] + H2O (R04965, EC 4.2.1.59). Catalysed by 3-hydroxyacyl-[acyl-carrier-protein] dehydratase: fabZ.
20) trans-Dodec-2-enoyl-[acp] <=> Dodecanoyl-[acyl-carrier protein]. Dodecanoyl-[acyl-carrier protein] + NAD+ <=> trans-Dodec-2-enoyl-[acp] + NADH + H+ (R04724, EC 1.3.1.9). Catalysed by enoyl-[acyl-carrier protein] reductase I: fabI; enoyl-[acyl-carrier protein] reductase / trans-2-enoyl-CoA reductase (NAD+): FNZ07_03875. Alternatively: Dodecanoyl-[acyl-carrier protein] + NADP+ <=> trans-Dodec-2-enoyl-[acp] + NADPH + H+ (R04725, EC 1.3.1.10). Catalysed by enoyl-[acyl-carrier protein] reductase I: fabI.
21) Dodecanoyl-[acyl-carrier protein] + Malonyl-[acyl-carrier protein] => 3-Oxotetradecanoyl-[acp]. Dodecanoyl-[acyl-carrier protein] + Malonyl-[acyl-carrier protein] <=> 3-Oxotetradecanoyl-[acp] + CO2 + Acyl-carrier protein (R04726, EC 2.3.1.179, 2.3.1.41). Catalysed by 3-oxoacyl-[acyl-carrier-protein] synthase I: FNZ07_28165, FNZ07_28185; 3-oxoacyl-[acyl-carrier-protein] synthase II: fabF, FNZ07_28170.
22) 3-Oxotetradecanoyl-[acp] <=> (3R)-3-Hydroxytetradecanoyl-[acyl-carrier protein]. (3R)-3-Hydroxytetradecanoyl-[acyl-carrier protein] + NADP+ <=> 3-Oxotetradecanoyl-[acp] + NADPH + H+ (R04566, EC 1.1.1.100). Catalysed by 3-oxoacyl-[acyl-carrier protein] reductase: FNZ07_03820, FNZ07_12145, FNZ07_16855, FNZ07_18875, FNZ07_19470, FNZ07_21560, FNZ07_23590, fabG, FNZ07_28395, FNZ07_32435.
23) (3R)-3-Hydroxytetradecanoyl-[acyl-carrier protein] <=> trans-Tetradec-2-enoyl-[acp]. (3R)-3-Hydroxytetradecanoyl-[acyl-carrier protein] <=> trans-Tetradec-2-enoyl-[acp] + H2O (R04568, EC 4.2.1.59). Catalysed by 3-hydroxyacyl-[acyl-carrier-protein] dehydratase: fabZ.
24) trans-Tetradec-2-enoyl-[acp] <=> Tetradecanoyl-[acp]. Tetradecanoyl-[acp] + NAD+ <=> trans-Tetradec-2-enoyl-[acp] + NADH + H+ (R04966, EC 1.3.1.9). Catalysed by enoyl-[acyl-carrier protein] reductase I: fabI; enoyl-[acyl-carrier protein] reductase / trans-2-enoyl-CoA reductase (NAD+): FNZ07_03875. Alternatively: Tetradecanoyl-[acp] + NADP+ <=> trans-Tetradec-2-enoyl-[acp] + NADPH + H+ (R04967, EC 1.3.1.10). Catalysed by enoyl-[acyl-carrier protein] reductase I: fabI.
25) Tetradecanoyl-[acp] + Malonyl-[acyl-carrier protein] => 3-Oxohexadecanoyl-[acp]. Tetradecanoyl-[acp] + Malonyl-[acyl-carrier protein] <=> 3-Oxohexadecanoyl-[acp] + CO2 + Acyl-carrier protein (R04968, EC 2.3.1.179, 2.3.1.41). Catalysed by 3-oxoacyl-[acyl-carrier-protein] synthase I: FNZ07_28165, FNZ07_28185; 3-oxoacyl-[acyl-carrier-protein] synthase II: fabF, FNZ07_28170.
26) 3-Oxohexadecanoyl-[acp] <=> (3R)-3-Hydroxypalmitoyl-[acyl-carrier protein]. (3R)-3-Hydroxypalmitoyl-[acyl-carrier protein] + NADP+ <=> 3-Oxohexadecanoyl-[acp] + NADPH + H+ (R04543, EC 1.1.1.100). Catalysed by 3-oxoacyl-[acyl-carrier protein] reductase: FNZ07_03820, FNZ07_12145, FNZ07_16855, FNZ07_18875, FNZ07_19470, FNZ07_21560, FNZ07_23590, fabG, FNZ07_28395, FNZ07_32435.
27) (3R)-3-Hydroxypalmitoyl-[acyl-carrier protein] <=> trans-Hexadec-2-enoyl-[acp]. (3R)-3-Hydroxypalmitoyl-[acyl-carrier protein] <=> trans-Hexadec-2-enoyl-[acp] + H2O (R04544, EC 4.2.1.59). Catalysed by 3-hydroxyacyl-[acyl-carrier-protein] dehydratase: fabZ.
28) trans-Hexadec-2-enoyl-[acp] <=> Hexadecanoyl-[acp]. Hexadecanoyl-[acp] + NAD+ <=> trans-Hexadec-2-enoyl-[acp] + NADH + H+ (R04969, EC 1.3.1.9). Catalysed by enoyl-[acyl-carrier protein] reductase I: fabI; enoyl-[acyl-carrier protein] reductase / trans-2-enoyl-CoA reductase (NAD+): FNZ07_03875. Alternatively: Hexadecanoyl-[acp] + NADP+ <=> trans-Hexadec-2-enoyl-[acp] + NADPH + H+ (R04970, EC 1.3.1.10). Catalysed by enoyl-[acyl-carrier protein] reductase I: fabI.

## Fatty acid biosynthesis, initiation (module M00082, complete in this genome)
1) Acetyl-CoA <=> Malonyl-CoA. ATP + Acetyl-CoA + HCO3- <=> ADP + Orthophosphate + Malonyl-CoA (R00742, EC 6.4.1.2). Catalysed by acetyl-CoA carboxylase, biotin carboxylase subunit: FNZ07_17100, accC (FNZ07_30660); acetyl-CoA carboxylase carboxyl transferase subunit alpha: FNZ07_25000; acetyl-CoA carboxylase carboxyl transferase subunit beta: FNZ07_06140; acetyl-CoA carboxylase biotin carboxyl carrier protein: FNZ07_17105, FNZ07_30655.
2) Malonyl-CoA => Malonyl-[acyl-carrier protein]. Malonyl-CoA + Acyl-carrier protein <=> CoA + Malonyl-[acyl-carrier protein] (R01626, EC 2.3.1.39). Catalysed by [acyl-carrier-protein] S-malonyltransferase: fabD (FNZ07_27520).
3) From the substrate of step 1: Acetyl-CoA => Acetyl-[acyl-carrier protein]. Reaction R01624. No gene is listed for this step.
4) Acetyl-[acyl-carrier protein] + Malonyl-[acyl-carrier protein] => Acetoacetyl-[acp]. Reaction R04355 (FNZ07_28165, FNZ07_28185, fabF, FNZ07_28170), as in step 1 of module M00083.
  Alternative to steps 3-4: Acetyl-CoA + Malonyl-[acyl-carrier protein] => Acetoacetyl-[acp]. Acetyl-CoA + Malonyl-[acyl-carrier protein] <=> Acetoacetyl-[acp] + CoA + CO2 (R10707, EC 2.3.1.180). Catalysed by 3-oxoacyl-[acyl-carrier-protein] synthase III: FNZ07_23575, FNZ07_27525.

## Further reactions
  Hexadecanoic acid => Palmitoyl-CoA. ATP + Hexadecanoic acid + CoA <=> AMP + Palmitoyl-CoA + Diphosphate (R01280, EC 6.2.1.3). Catalysed by long-chain-fatty-acid---CoA ligase: FNZ07_00995, FNZ07_03330, FNZ07_12795, FNZ07_21545, FNZ07_29670, FNZ07_30940.
  Acyl-[acyl-carrier protein] + Malonyl-[acyl-carrier protein] => 3-Oxoacyl-[acyl-carrier protein]. Acyl-[acyl-carrier protein] + Malonyl-[acyl-carrier protein] <=> 3-Oxoacyl-[acyl-carrier protein] + CO2 + Acyl-carrier protein (R02768, EC 2.3.1.179, 2.3.1.41). Catalysed by 3-oxoacyl-[acyl-carrier-protein] synthase I: FNZ07_28165, FNZ07_28185; 3-oxoacyl-[acyl-carrier-protein] synthase II: fabF, FNZ07_28170.
  3-Oxoacyl-[acyl-carrier protein] <=> (3R)-3-Hydroxyacyl-[acyl-carrier protein]. (3R)-3-Hydroxyacyl-[acyl-carrier protein] + NADP+ <=> 3-Oxoacyl-[acyl-carrier protein] + NADPH + H+ (R02767, EC 1.1.1.100). Catalysed by 3-oxoacyl-[acyl-carrier protein] reductase: FNZ07_03820, FNZ07_12145, FNZ07_16855, FNZ07_18875, FNZ07_19470, FNZ07_21560, FNZ07_23590, fabG, FNZ07_28395, FNZ07_32435.
  (3R)-3-Hydroxyacyl-[acyl-carrier protein] <=> trans-2,3-Dehydroacyl-[acyl-carrier protein]. (3R)-3-Hydroxyacyl-[acyl-carrier protein] <=> trans-2,3-Dehydroacyl-[acyl-carrier protein] + H2O (R10208, EC 4.2.1.59). Catalysed by 3-hydroxyacyl-[acyl-carrier-protein] dehydratase: fabZ.
  trans-2,3-Dehydroacyl-[acyl-carrier protein] <=> Acyl-[acyl-carrier protein]. Acyl-[acyl-carrier protein] + NAD+ <=> trans-2,3-Dehydroacyl-[acyl-carrier protein] + NADH + H+ (R01403, EC 1.3.1.9). Catalysed by enoyl-[acyl-carrier protein] reductase I: fabI; enoyl-[acyl-carrier protein] reductase / trans-2-enoyl-CoA reductase (NAD+): FNZ07_03875.
  trans-2,3-Dehydroacyl-[acyl-carrier protein] <=> Acyl-[acyl-carrier protein]. Acyl-[acyl-carrier protein] + NADP+ <=> trans-2,3-Dehydroacyl-[acyl-carrier protein] + NADPH + H+ (R01404, EC 1.3.1.10). Catalysed by enoyl-[acyl-carrier protein] reductase I: fabI.
  Hexadecanoyl-[acp] + Malonyl-[acyl-carrier protein] => 3-Oxostearoyl-[acp]. Hexadecanoyl-[acp] + Malonyl-[acyl-carrier protein] <=> 3-Oxostearoyl-[acp] + Acyl-carrier protein + CO2 (R07762, EC 2.3.1.179, 2.3.1.41). Catalysed by 3-oxoacyl-[acyl-carrier-protein] synthase I: FNZ07_28165, FNZ07_28185; 3-oxoacyl-[acyl-carrier-protein] synthase II: fabF, FNZ07_28170.
  3-Oxostearoyl-[acp] <=> (3R)-3-Hydroxyoctadecanoyl-[acyl-carrier protein]. 3-Oxostearoyl-[acp] + NADPH + H+ <=> (3R)-3-Hydroxyoctadecanoyl-[acyl-carrier protein] + NADP+ (R07763, EC 1.1.1.100). Catalysed by 3-oxoacyl-[acyl-carrier protein] reductase: FNZ07_03820, FNZ07_12145, FNZ07_16855, FNZ07_18875, FNZ07_19470, FNZ07_21560, FNZ07_23590, fabG, FNZ07_28395, FNZ07_32435.
  (3R)-3-Hydroxyoctadecanoyl-[acyl-carrier protein] <=> (2E)-Octadecenoyl-[acp]. (3R)-3-Hydroxyoctadecanoyl-[acyl-carrier protein] <=> (2E)-Octadecenoyl-[acp] + H2O (R07764, EC 2.3.1.-, 4.2.1.-). Catalysed by 3-hydroxyacyl-[acyl-carrier-protein] dehydratase: fabZ.
  (2E)-Octadecenoyl-[acp] <=> Octadecanoyl-[acyl-carrier protein]. (2E)-Octadecenoyl-[acp] + NADH + H+ <=> Octadecanoyl-[acyl-carrier protein] + NAD+ (R07765, EC 1.3.1.9). Catalysed by enoyl-[acyl-carrier protein] reductase I: fabI.
  Long-chain fatty acid => Long-chain acyl-CoA. ATP + Long-chain fatty acid + CoA <=> AMP + Diphosphate + Long-chain acyl-CoA (R00390, EC 6.2.1.3). Catalysed by long-chain-fatty-acid---CoA ligase: FNZ07_00995, FNZ07_03330, FNZ07_12795, FNZ07_21545, FNZ07_29670, FNZ07_30940.

## Other genes on the map
  FNZ07_23580: acyl carrier protein [K02078]
  acpP (FNZ07_27505): acyl carrier protein [K02078]
  FNZ07_28225: acyl carrier protein [K02078]
  FNZ07_28230: acyl carrier protein [K02078]

## Compounds on the reference map, across all species
Acetyl-CoA; Malonyl-CoA; Palmitoyl-CoA; Acyl-[acyl-carrier protein]; Acyl-carrier protein; Hexadecanoic acid; Malonate; Long-chain fatty acid; 3-Oxoacyl-[acyl-carrier protein]; trans-2,3-Dehydroacyl-[acyl-carrier protein]; (9Z)-Octadecenoic acid; Oleoyl-[acyl-carrier protein]; Malonyl-[acyl-carrier protein]; (3R)-3-Hydroxyacyl-[acyl-carrier protein]; Octadecanoic acid; Decanoic acid; Dodecanoic acid; Long-chain acyl-CoA; Acetyl-[acyl-carrier protein]; Octadecanoyl-[acyl-carrier protein]; cis-Dec-3-enoyl-[acp]; But-2-enoyl-[acyl-carrier protein]; (3R)-3-Hydroxybutanoyl-[acyl-carrier protein]; (3R)-3-Hydroxydecanoyl-[acyl-carrier protein]; (3R)-3-Hydroxyoctanoyl-[acyl-carrier protein]; (3R)-3-Hydroxypalmitoyl-[acyl-carrier protein]; (3R)-3-Hydroxytetradecanoyl-[acyl-carrier protein]; Dodecanoyl-[acyl-carrier protein]; Acetoacetyl-[acp]; Butyryl-[acp]; 3-Oxohexanoyl-[acp]; (3R)-3-Hydroxyhexanoyl-[acyl-carrier protein]; trans-Hex-2-enoyl-[acp]; Hexanoyl-[acp]; 3-Oxooctanoyl-[acp]; trans-Oct-2-enoyl-[acp]; Octanoyl-[acp]; 3-Oxodecanoyl-[acp]; trans-Dec-2-enoyl-[acp]; Decanoyl-[acp]; 3-Oxododecanoyl-[acp]; (3R)-3-Hydroxydodecanoyl-[acyl-carrier protein]; trans-Dodec-2-enoyl-[acp]; 3-Oxotetradecanoyl-[acp]; trans-Tetradec-2-enoyl-[acp]; Tetradecanoyl-[acp]; 3-Oxohexadecanoyl-[acp]; trans-Hexadec-2-enoyl-[acp]; Hexadecanoyl-[acp]; Octanoic acid; Tetradecanoic acid; (9Z)-Hexadecenoic acid; 3-Oxostearoyl-[acp]; (3R)-3-Hydroxyoctadecanoyl-[acyl-carrier protein]; (2E)-Octadecenoyl-[acp]; Hexadecenoyl-[acyl-carrier protein]; Long-chain acyl-[acyl-carrier protein]; n-7 Unsaturated acyl-[acyl-carrier protein]

## Modules complete in this genome
  beta-Oxidation, acyl-CoA synthesis (M00086)
  Fatty acid biosynthesis, initiation (M00082)
  Fatty acid biosynthesis, elongation (M00083)

## Related pathways
  Citrate cycle (TCA cycle); Fatty acid degradation; beta-Alanine metabolism; Glycerolipid metabolism; Glycerophospholipid metabolism; Pyruvate metabolism; Lipoic acid metabolism
